MapMan bin: Vesicle trafficking > post-Golgi trafficking > clathrin coated vesicle (CCV) machinery > AP-1 trans-Golgi network cargo adaptor complex > small subunit sigma (AP1S)
Species: Daucus carota
Database: MapMan bin assignment (PLAZA 5.0)
Identifier: 22.3.1.2.4
Parent bin: Vesicle trafficking > post-Golgi trafficking > clathrin coated vesicle (CCV) machinery > AP-1 trans-Golgi network cargo adaptor complex

Genes assigned to this bin (1):
- DCAR_009850
